# Nitrogen metabolism - Prunus persica (peach)
KEGG pathway pper00910
Organism: Prunus persica (peach) (Eukaryotes > Plants > Eudicots > Rose family)
Genes are placed on KEGG's reference pathway by orthology. The organism may not use every step.
Class: Metabolism > Energy metabolism

Assimilatory nitrate reduction, nitrate => ammonia (module M00531, complete in this genome)
(1) Nitrate => Nitrite. Nitrite + NAD+ + H2O <=> Nitrate + NADH + H+ (R00794, EC 1.7.1.1, 1.7.1.2). Catalysed by nitrate reductase (NAD(P)H): 18790070. Alternatively: Nitrite + NADP+ + H2O <=> Nitrate + NADPH + H+ (R00796, EC 1.7.1.2, 1.7.1.3). Catalysed by nitrate reductase (NAD(P)H): 18790070.
(2) Nitrite => Ammonia. Ammonia + 2 H2O + 6 Oxidized ferredoxin <=> Nitrite + 6 Reduced ferredoxin + 6 H+ (R00790, EC 1.7.7.1). Catalysed by ferredoxin-nitrite reductase: 18767486.

Further reactions
* Ammonia => L-Glutamine. ATP + L-Glutamate + Ammonia <=> ADP + Orthophosphate + L-Glutamine (R00253, EC 6.3.1.2). Catalysed by glutamine synthetase: 18782751, 18776656, 18790849, 18789212.
* L-Glutamine => L-Glutamate. 2 L-Glutamate + 2 Oxidized ferredoxin <=> L-Glutamine + 2-Oxoglutarate + 2 Reduced ferredoxin + 2 H+ (R00021, EC 1.4.7.1). Catalysed by glutamate synthase (ferredoxin): 18770391.
* L-Glutamate <=> Ammonia. L-Glutamate + NAD+ + H2O <=> 2-Oxoglutarate + Ammonia + NADH + H+ (R00243, EC 1.4.1.3). Catalysed by glutamate dehydrogenase (NAD(P)+): 18770115, 18775679, 18785018.
* L-Glutamate <=> Ammonia. L-Glutamate + NADP+ + H2O <=> 2-Oxoglutarate + Ammonia + NADPH + H+ (R00248, EC 1.4.1.3, 1.4.1.4). Catalysed by glutamate dehydrogenase (NAD(P)+): 18770115, 18775679, 18785018; glutamate dehydrogenase (NADP+): 18783427.
* L-Glutamine => L-Glutamate. 2 L-Glutamate + NAD+ <=> L-Glutamine + 2-Oxoglutarate + NADH + H+ (R00093, EC 1.4.1.14). Catalysed by glutamate synthase (NADH): 18785174.
* CO2 => HCO3-. HCO3- + H+ <=> CO2 + H2O (R10092, EC 4.2.1.1). Catalysed by carbonic anhydrase: 18767681, 18768989, 18782070, 18791063, 18772875, 18793292; carbonic anhydrase: 18779520, 18779995, 18773769, 18769150, 18769448, 18769903, 18769464, 109950404, 18771065, 109950405.
* HCO3- + Cyanate => Carbamate. Cyanate + H+ + HCO3- <=> CO2 + Carbamate (R03546, EC 4.2.1.104). Catalysed by cyanate lyase: 18794007.
* Formamide => Ammonia + Formate. Formamide + H2O <=> Formate + Ammonia (R00524, EC 3.5.1.49). Catalysed by formamidase: 18772580.

Other genes on the map
* 18773670: high-affinity nitrate transporter 2.1 [K02575]
* 18773076: high-affinity nitrate transporter 2.1 [K02575]
* 18781721: high affinity nitrate transporter 2.7 [K02575]
* 18793381: high affinity nitrate transporter 2.5 [K02575]

Modules complete in this genome
* Assimilatory nitrate reduction, nitrate => ammonia (M00531)
